A KEGG organism pathway
Organism: Algoriphagus halophytocola (Prokaryotes > Bacteria > Bacteroidota > Algoriphagus)
Derived from the reference map by orthology, which does not show that the pathway is active here.
Only part of this genome's gene assignments is listed here.

Reactions:
* UDP-N-acetyl-alpha-D-glucosamine => UDP-3-O-(3-hydroxytetradecanoyl)-N-acetylglucosamine. (3R)-3-Hydroxytetradecanoyl-[acyl-carrier protein] + UDP-N-acetyl-alpha-D-glucosamine <=> Acyl-carrier protein + UDP-3-O-(3-hydroxytetradecanoyl)-N-acetylglucosamine (R04567, EC 2.3.1.129). Catalysed by UDP-N-acetylglucosamine acyltransferase: lpxA (OM944_18110).
* UDP-3-O-(3-hydroxytetradecanoyl)-D-glucosamine => UDP-2,3-bis(3-hydroxytetradecanoyl)glucosamine. UDP-3-O-(3-hydroxytetradecanoyl)-D-glucosamine + (3R)-3-Hydroxytetradecanoyl-[acyl-carrier protein] <=> UDP-2,3-bis(3-hydroxytetradecanoyl)glucosamine + Acyl-carrier protein (R04550, EC 2.3.1.191). Catalysed by UDP-3-O-[3-hydroxymyristoyl] glucosamine N-acyltransferase: lpxD (OM944_18120).
* UDP-2,3-bis(3-hydroxytetradecanoyl)glucosamine + Lipid X => Lipid A disaccharide. UDP-2,3-bis(3-hydroxytetradecanoyl)glucosamine + Lipid X <=> UDP + Lipid A disaccharide (R04606, EC 2.4.1.182). Catalysed by lipid-A-disaccharide synthase: lpxB (OM944_17965).
* Lipid A disaccharide => 2,3,2'3'-Tetrakis(3-hydroxytetradecanoyl)-D-glucosaminyl-1,6-beta-D-glucosamine 1,4'-bisphosphate. ATP + Lipid A disaccharide <=> ADP + 2,3,2'3'-Tetrakis(3-hydroxytetradecanoyl)-D-glucosaminyl-1,6-beta-D-glucosamine 1,4'-bisphosphate (R04657, EC 2.7.1.130). Catalysed by tetraacyldisaccharide 4'-kinase: lpxK (OM944_06105).

Name of this pathway: Lipopolysaccharide biosynthesis - Algoriphagus halophytocola
KEGG pathway ahao00540
Class: Metabolism > Glycan biosynthesis and metabolism

Lipopolysaccharide (LPS) is the major component of the outer membrane of Gram-negative bacteria consisting of three domains: a hydrophobic anchor called lipid A, a non-repeating core oligosaccharide (OS) and a repetitive glycan polymer called O-antigen or O-polysaccharide (O-PS). The enzymes for the biosynthesis of lipid A are well conserved among Gram-negative bacterial species. The core OS connecting lipid A with O-antigen is divided into inner and outer parts. Five core types, K-12 and R1-R4, are identified in Escherichia coli, with the common inner part composed of Kdo (ketodeoxyoctulosonic acid) and Hep (heptose) residues and the outer part made of various sugar residues. O-antigen is the most variable part used for serotyping of pathogenic Escherichia coli, where about 170 types are known. All three domains are involved in toxicity, pathogenicity, antimicrobial resistance and other activities.
